Organism: Boechera stricta
Source: PlantRegMap
Method: promoter motif matches that lie in conserved elements or pass the FunTFBS conservation filter

Targets with a functional binding site (FunTFBS) (57):
Bostr.0124s0040, Bostr.10199s0111, Bostr.10273s0120, Bostr.10273s0358, Bostr.11711s0002, Bostr.11793s0021, Bostr.12659s0086, Bostr.12659s0087, Bostr.13129s0073, Bostr.13158s0073, Bostr.13671s0058, Bostr.15697s0096, Bostr.15697s0454, Bostr.15697s0455, Bostr.16335s0015, Bostr.19424s0321, Bostr.19424s0866, Bostr.19424s0884, Bostr.19424s1119, Bostr.20129s0464, Bostr.21132s0015, Bostr.2128s0073, Bostr.2128s0154, Bostr.22252s0190, Bostr.22252s0350,
Bostr.23794s0156, Bostr.23794s0269, Bostr.23794s0270, Bostr.23794s0326, Bostr.25219s0303, Bostr.25463s0262, Bostr.25542s0091, Bostr.25542s0175, Bostr.25993s0306, Bostr.25993s0553, Bostr.26527s0280, Bostr.26833s0143, Bostr.26833s0144, Bostr.26833s0766, Bostr.26833s0767, Bostr.26959s0157, Bostr.2902s0059, Bostr.2983s0019, Bostr.30275s0085, Bostr.30275s0101, Bostr.30275s0207, Bostr.30275s0408, Bostr.30275s0453, Bostr.3148s0234, Bostr.6864s0174,
Bostr.6864s0216, Bostr.7128s0552, Bostr.7867s0226, Bostr.7867s0805, Bostr.7867s1193, Bostr.7867s1419, Bostr.7867s1535

Targets with a motif in a conserved element (207):
Bostr.14547s0012, Bostr.13158s0191, Bostr.14547s0011, Bostr.10273s0468, Bostr.7128s0145, Bostr.7128s0289, Bostr.18473s0097, Bostr.7128s0568, Bostr.3359s0083, Bostr.10040s0011, Bostr.12659s0207, Bostr.26527s0293, Bostr.5325s0068, Bostr.0568s0136, Bostr.0568s0266, Bostr.1460s0163, Bostr.20903s0174, Bostr.26833s0719, Bostr.2902s0262, Bostr.2618s0054, Bostr.2983s0038, Bostr.23794s0647, Bostr.20903s0038, Bostr.7128s0231, Bostr.28625s0113,
Bostr.29223s0126, Bostr.19424s1124, Bostr.20910s0015, Bostr.20129s0059, Bostr.26527s0141, Bostr.15774s0038, Bostr.0597s0154, Bostr.15697s0048, Bostr.7867s0859, Bostr.10199s0026, Bostr.7867s1298, Bostr.13129s0154, Bostr.0568s0407, Bostr.19424s0556, Bostr.0556s0248, Bostr.0568s0166, Bostr.2983s0020, Bostr.6251s0169, Bostr.10273s0435, Bostr.27991s0199, Bostr.12659s0220, Bostr.13158s0089, Bostr.0568s0406, Bostr.13158s0341, Bostr.6864s0023,
Bostr.7128s0332, Bostr.20505s0056, Bostr.29223s0109, Bostr.7867s0084, Bostr.27991s0082, Bostr.30275s0223, Bostr.7867s0761, Bostr.2983s0033, Bostr.23794s0621, Bostr.20129s0177, Bostr.20505s0098, Bostr.20129s0372, Bostr.15654s0022, Bostr.0697s0010, Bostr.0568s0020, Bostr.26527s0390, Bostr.1460s0171, Bostr.22252s0037, Bostr.18351s0284, Bostr.10273s0428, Bostr.20129s0201, Bostr.7867s0793, Bostr.23794s0653, Bostr.26833s0598, Bostr.15654s0021,
Bostr.28625s0245, Bostr.30275s0449, Bostr.13671s0234, Bostr.12659s0422, Bostr.6251s0125, Bostr.6251s0022, Bostr.26833s0560, Bostr.0568s0322, Bostr.15654s0041, Bostr.19424s1109, Bostr.25993s0508, Bostr.20968s0003, Bostr.7867s0460, Bostr.26833s0235, Bostr.7128s0660, Bostr.10273s0234, Bostr.25219s0410, Bostr.7867s0967, Bostr.20129s0178, Bostr.18473s0267, Bostr.22252s0206, Bostr.2902s0295, Bostr.7903s0167, Bostr.15697s0047, Bostr.0568s0192,
Bostr.12645s0005, Bostr.26833s0953, Bostr.8819s0062, Bostr.19424s0288, Bostr.25219s0346, Bostr.3053s0019, Bostr.2902s0314, Bostr.13158s0032, Bostr.25463s0321, Bostr.7128s0567, Bostr.10040s0270, Bostr.2902s0341, Bostr.19424s0832, Bostr.3288s0097, Bostr.6864s0261, Bostr.23794s0537, Bostr.7128s0146, Bostr.12659s0042, Bostr.28625s0314, Bostr.28625s0191, Bostr.25219s0210, Bostr.13158s0324, Bostr.28625s0190, Bostr.6251s0088, Bostr.0556s0626,
Bostr.7867s0794, Bostr.14547s0013, Bostr.25219s0209, Bostr.8819s0055, Bostr.15697s0013, Bostr.15697s0262, Bostr.20505s0187, Bostr.23794s0469, Bostr.7128s0333, Bostr.19424s0123, Bostr.30275s0373, Bostr.19424s0579, Bostr.25542s0018, Bostr.25993s0461, Bostr.15654s0001, Bostr.23794s0397, Bostr.20129s0018, Bostr.23794s0180, Bostr.7867s0083, Bostr.20129s0060, Bostr.6251s0066, Bostr.10273s0149, Bostr.10273s0436, Bostr.29827s0235, Bostr.13208s0042,
Bostr.1460s0013, Bostr.0597s0155, Bostr.26527s0082, Bostr.26527s0386, Bostr.0556s0715, Bostr.26959s0136, Bostr.30275s0214, Bostr.7867s0335, Bostr.25993s0181, Bostr.25219s0518, Bostr.20903s0041, Bostr.2902s0074, Bostr.0124s0084, Bostr.19424s0912, Bostr.13208s0041, Bostr.20903s0063, Bostr.10273s0012, Bostr.14419s0016, Bostr.3640s0109, Bostr.0697s0129, Bostr.15774s0148, Bostr.3877s0049, Bostr.20903s0173, Bostr.7867s1144, Bostr.25219s0116,
Bostr.0568s0275, Bostr.2128s0141, Bostr.13129s0234, Bostr.25463s0108, Bostr.2618s0020, Bostr.27991s0040, Bostr.23794s0403, Bostr.6251s0126, Bostr.7867s1236, Bostr.18473s0280, Bostr.13129s0268, Bostr.30275s0366, Bostr.0568s0525, Bostr.22252s0074, Bostr.19424s1072, Bostr.25463s0233, Bostr.0568s0019, Bostr.30275s0215, Bostr.1460s0176, Bostr.0597s0061, Bostr.30275s0152, Bostr.3359s0070, Bostr.0568s0520, Bostr.24513s0172, Bostr.26959s0177,
Bostr.7867s1529, Bostr.0568s0145, Bostr.12659s0092, Bostr.15774s0346, Bostr.7867s1526, Bostr.6864s0035, Bostr.15697s0011

Regulon: Bostr.5325s0049 targets
